Biotin biosynthesis in Thermocrinis ruber

Class: Cofactor biosynthesis. Proteins placed by automatic annotation (unreviewed entries).

Sub-pathway: 7,8-diaminononanoate from 8-amino-7-oxononanoate (SAM route)
Step 1 of 1: adenosylmethionine--8-amino-7-oxononanoate transaminase (EC 2.6.1.62). Genes: bioA (THERU_06110, W0DH04)
  (8S)-8-amino-7-oxononanoate + S-adenosyl-L-methionine = S-adenosyl-4-methylsulfanyl-2-oxobutanoate + (7R,8S)-7,8-diammoniononanoate [RHEA:16861]

Sub-pathway: biotin from 7,8-diaminononanoate
Step 1 of 2: dethiobiotin synthase (EC 6.3.3.3). Genes: bioD (THERU_06455, W0DH58)
  (7R,8S)-7,8-diammoniononanoate + CO2 + ATP = (4R,5S)-dethiobiotin + ADP + phosphate + 3 H(+) [RHEA:15805]
  (7R,8S)-8-amino-7-(carboxyamino)nonanoate + ATP = (4R,5S)-dethiobiotin + ADP + phosphate + H(+) [RHEA:63684]
Step 2 of 2: biotin synthase (EC 2.8.1.6). Genes: bioB (THERU_06325, W0DDE4)
  (4R,5S)-dethiobiotin + (sulfur carrier)-SH + 2 reduced [2Fe-2S]-[ferredoxin] + 2 S-adenosyl-L-methionine = (sulfur carrier)-H + biotin + 2 5'-deoxyadenosine + 2 L-methionine + 2 oxidized [2Fe-2S]-[ferredoxin] [RHEA:22060]

Not placed at a step:
Member: 8-amino-7-oxononanoate synthase (EC 2.3.1.47). Genes: THERU_06845 (W0DCW3)
  6-carboxyhexanoyl-[ACP] + L-alanine + H(+) = (8S)-8-amino-7-oxononanoate + holo-[ACP] + CO2 [RHEA:42288]
